Organism: Pedobacter soli. Proteins placed by automatic annotation (unreviewed entries).

Sub-pathway: AMP from ADP
Step 1 of 1: adenylate kinase (EC 2.7.4.3). Genes: adk (SAMN04488024_102660, A0A1G6NGU6)
  AMP + ATP = 2 ADP [RHEA:12973]

Pathway: AMP biosynthesis via salvage pathway (purine metabolism) in Pedobacter soli.
